MapMan bin: Solute transport > carrier-mediated transport > phosphate transporter (PHT2)
Species: Oropetium thomaeum
Database: MapMan bin assignment (PLAZA 5.0)
Identifier: 24.2.17
Parent bin: Solute transport > carrier-mediated transport

Genes assigned to this bin (1):
- Ot_Chr1_g02627
